Tetrahydrofolate interconversion in Lactococcus allomyrinae

Class: One-carbon metabolism. Proteins placed by automatic annotation (unreviewed entries).

Member: glycine hydroxymethyltransferase (EC 2.1.2.1). Genes: glyA (D7I46_00380, A0A387BMC1)
  (6R)-5,10-methylene-5,6,7,8-tetrahydrofolate + glycine + H2O = (6S)-5,6,7,8-tetrahydrofolate + L-serine [RHEA:15481]
Member: methylenetetrahydrofolate reductase (NADH) (EC 1.5.1.54); methylenetetrahydrofolate reductase [NAD(P)H] (EC 1.5.1.20). Genes: metF (D7I46_04155, A0A387BDL5)
  (6S)-5-methyl-5,6,7,8-tetrahydrofolate + NAD(+) = (6R)-5,10-methylene-5,6,7,8-tetrahydrofolate + NADH + H(+) [RHEA:19821]
Member: formate--tetrahydrofolate ligase (EC 6.3.4.3). Genes: fhs (D7I46_05060, A0A387B9K6)
  (6S)-5,6,7,8-tetrahydrofolate + formate + ATP = (6R)-10-formyltetrahydrofolate + ADP + phosphate [RHEA:20221]
Member: methylenetetrahydrofolate dehydrogenase (NADP(+)) (EC 1.5.1.5); methenyltetrahydrofolate cyclohydrolase (EC 3.5.4.9). Genes: folD (D7I46_05420, A0A387BL65)
  (6R)-5,10-methylene-5,6,7,8-tetrahydrofolate + NADP(+) = (6R)-5,10-methenyltetrahydrofolate + NADPH [RHEA:22812]
  (6R)-5,10-methenyltetrahydrofolate + H2O = (6R)-10-formyltetrahydrofolate + H(+) [RHEA:23700]
